Pathway: Toluene degradation - Paracoccus denitrificans
KEGG pathway pde00623
Organism: Paracoccus denitrificans (Prokaryotes > Bacteria > Alphaproteobacteria > Paracoccus)
The steps and any description are KEGG's general ones. This genome's genes are matched to them by orthology.
Class: Metabolism > Xenobiotics biodegradation and metabolism

Reactions
3-Cresol => 2,3-Dihydroxytoluene. 3-Cresol + Oxygen + NADPH + H+ <=> 2,3-Dihydroxytoluene + NADP+ + H2O (R03566, EC 1.14.13.7). Catalysed by phenol 2-monooxygenase (NADPH): Pden_3488.
4-Methylcatechol => 3-Methyl-cis,cis-hexadienedioate. 4-Methylcatechol + Oxygen <=> 3-Methyl-cis,cis-hexadienedioate (R05299, EC 1.13.11.1). Catalysed by catechol 1,2-dioxygenase: Pden_1176.
3-Methyl-cis,cis-hexadienedioate => 4-Methylmuconolactone. 4-Methylmuconolactone <=> 3-Methyl-cis,cis-hexadienedioate (R05300, EC 5.5.1.1). Catalysed by muconate cycloisomerase: Pden_1174.
3-Methyl-cis,cis-hexadienedioate <=> 3-Methylmuconolactone (R09229, EC 5.5.1.1). Catalysed by muconate cycloisomerase: Pden_1174.
3-Chloro-2-methyldienelactone => 3-Chloro-2-methylmaleylacetate. 3-Chloro-2-methyldienelactone + H2O <=> 3-Chloro-2-methylmaleylacetate (R09220, EC 3.1.1.45). Catalysed by carboxymethylenebutenolidase: Pden_0735.
2-Chloro-5-methyl-cis-dienelactone => 2-Chloro-5-methylmaleylacetate. 2-Chloro-5-methyl-cis-dienelactone + H2O <=> 2-Chloro-5-methylmaleylacetate (R09222, EC 3.1.1.45). Catalysed by carboxymethylenebutenolidase: Pden_0735.
